Organism: Medicago truncatula
Source: MapMan bin assignment (PLAZA 5.0)

Genes assigned to this bin (2):
- Medtr5g025590
- Medtr8g072310

MapMan bin: Cell wall organisation > cell wall proteins > hydroxyproline-rich glycoprotein activities > extensin activities > extensin glycosylation > extensin beta-1,3-arabinofuranosyltransferase (XEG113)
Identifier: 21.4.1.3.3.3
Parent bin: Cell wall organisation > cell wall proteins > hydroxyproline-rich glycoprotein activities > extensin activities > extensin glycosylation
